MapMan bin: Protein modification > phosphorylation > protein serine/threonine phosphatase superfamily > PPP Fe-Zn-dependent phosphatase families > PP2A-class  phosphatase complexes
Species: Asparagus officinalis
Database: MapMan bin assignment (PLAZA 5.0)
Identifier: 18.4.25.1.2
Parent bin: Protein modification > phosphorylation > protein serine/threonine phosphatase superfamily > PPP Fe-Zn-dependent phosphatase families
Child terms with annotated genes: Protein modification > phosphorylation > protein serine/threonine phosphatase superfamily > PPP Fe-Zn-dependent phosphatase families > PP2A-class  phosphatase complexes > scaffold component A (4); Protein modification > phosphorylation > protein serine/threonine phosphatase superfamily > PPP Fe-Zn-dependent phosphatase families > PP2A-class  phosphatase complexes > regulatory component B (3); Protein modification > phosphorylation > protein serine/threonine phosphatase superfamily > PPP Fe-Zn-dependent phosphatase families > PP2A-class  phosphatase complexes > regulatory component B1 (7); Protein modification > phosphorylation > protein serine/threonine phosphatase superfamily > PPP Fe-Zn-dependent phosphatase families > PP2A-class  phosphatase complexes > regulatory component B2 (3); Protein modification > phosphorylation > protein serine/threonine phosphatase superfamily > PPP Fe-Zn-dependent phosphatase families > PP2A-class  phosphatase complexes > catalytic component C (5)

Protein modification > phosphorylation > protein serine/threonine phosphatase superfamily > PPP Fe-Zn-dependent phosphatase families > PP2A-class  phosphatase complexes > scaffold component A (4):
- evm.TU.AsparagusV1_05.1405.V1.1
- evm.TU.AsparagusV1_05.1406.V1.1
- evm.TU.AsparagusV1_05.2205.V1.1
- evm.TU.AsparagusV1_Unassigned.854.V1.1

Protein modification > phosphorylation > protein serine/threonine phosphatase superfamily > PPP Fe-Zn-dependent phosphatase families > PP2A-class  phosphatase complexes > regulatory component B (3):
- evm.TU.AsparagusV1_01.295.V1.1
- evm.TU.AsparagusV1_05.2915.V1.1
- evm.TU.AsparagusV1_06.558.V1.1

Protein modification > phosphorylation > protein serine/threonine phosphatase superfamily > PPP Fe-Zn-dependent phosphatase families > PP2A-class  phosphatase complexes > regulatory component B1 (7):
evm.TU.AsparagusV1_10.1739.V1.1, evm.TU.AsparagusV1_02.963.V1.1, evm.TU.AsparagusV1_07.2438.V1.1, evm.TU.AsparagusV1_05.3178.V1.1, evm.TU.AsparagusV1_04.574.V1.1, evm.TU.AsparagusV1_08.643.V1.1, evm.TU.AsparagusV1_07.2869.V1.1

Protein modification > phosphorylation > protein serine/threonine phosphatase superfamily > PPP Fe-Zn-dependent phosphatase families > PP2A-class  phosphatase complexes > regulatory component B2 (3):
- evm.TU.AsparagusV1_01.1865.V1.1
- evm.TU.AsparagusV1_01.792.V1.1
- evm.TU.AsparagusV1_02.2085.V1.1

Protein modification > phosphorylation > protein serine/threonine phosphatase superfamily > PPP Fe-Zn-dependent phosphatase families > PP2A-class  phosphatase complexes > catalytic component C (5):
- evm.TU.AsparagusV1_01.2278.V1.1
- evm.TU.AsparagusV1_05.2331.V1.1
- evm.TU.AsparagusV1_06.831.V1.1
- evm.TU.AsparagusV1_08.919.V1.1
- evm.TU.AsparagusV1_Unassigned.950.V1.1
